# Amino acid metabolism > biosynthesis > pyruvate family > pyruvate-derived amino acids > dihydroxy-acid dehydratase

Organism: Sorghum bicolor
Source: MapMan bin assignment (PLAZA 5.0)

Genes assigned to this bin (1):
- LOC8057977 (dihydroxy-acid dehydratase, chloroplastic)

Identifier: 4.1.3.2.3
Parent bin: Amino acid metabolism > biosynthesis > pyruvate family > pyruvate-derived amino acids
